Protein modification > phosphorylation > TKL protein kinase superfamily > URK kinase families > protein kinase (URK-1)
Panicum hallii, MapMan bin assignment (PLAZA 5.0)

Identifier: 18.4.1.29.1
Parent bin: Protein modification > phosphorylation > TKL protein kinase superfamily > URK kinase families

Genes assigned to this bin (3):
- Pahal.2G031200
- Pahal.7G150300
- Pahal.7G348100
